# Oxidative phosphorylation - Bacillus vallismortis
KEGG pathway bvm00190
Organism: Bacillus vallismortis (Prokaryotes > Bacteria > Bacilli > Bacillus)
The steps and any description are KEGG's general ones. This genome's genes are matched to them by orthology.
Class: Metabolism > Energy metabolism

Reactions
- Succinate + Quinone => Fumarate + Hydroquinone. Quinone + Succinate <=> Hydroquinone + Fumarate (R02164, EC 1.3.5.1). Catalysed by succinate dehydrogenase flavoprotein subunit: B9C48_13040; succinate dehydrogenase iron-sulfur subunit: B9C48_13035; succinate dehydrogenase cytochrome b subunit: B9C48_13045.

Other genes on the map
- B9C48_06200: pyridine nucleotide-disulfide oxidoreductase [K03885; EC 1.6.5.9]
- B9C48_14890: FAD-dependent oxidoreductase [K03885; EC 1.6.5.9]
- B9C48_10535: menaquinol-cytochrome

Modules complete in this genome
- Cytochrome bc1 complex respiratory unit (M00151)
- Cytochrome c oxidase, prokaryotes (M00155)
- Cytochrome aa3-600 menaquinol oxidase (M00416)
- F-type ATPase, prokaryotes and chloroplasts (M00157)
